L-alanine degradation via dehydrogenase pathway in Marinactinospora thermotolerans DSM 45154

Class: Amino-acid degradation. Proteins placed by automatic annotation (unreviewed entries).

Sub-pathway: NH(3) and pyruvate from L-alanine
Step 1 of 1: alanine dehydrogenase (EC 1.4.1.1). Genes: SAMN02745673_00990 (A0A1T4M8G2)
  L-alanine + NAD(+) + H2O = pyruvate + NH4(+) + NADH + H(+) [RHEA:18405]
